RNA processing > RNA surveillance > exosome complex > EXO9 core complex > component RRP41
Digitaria exilis, MapMan bin assignment (PLAZA 5.0)

Identifier: 16.4.1.1.2
Parent bin: RNA processing > RNA surveillance > exosome complex > EXO9 core complex

Genes assigned to this bin (2):
- Dexi3A01G0016650
- Dexi3B01G0017030
